alpha-Linolenic acid metabolism in unclassified Prevotellaceae (metagenomic species pangenome msp_0920)
Subsystem of Gut microbiome atlas model msp_0920, a genome-scale metabolic model of unclassified Prevotellaceae (metagenomic species pangenome msp_0920). It holds 6 reactions.
The model file names no subsystems; reactions are grouped by the subsystem or pathway that their identifiers have in BiGG, VMH, KEGG or MetaCyc, so a group may be only a fragment of its pathway.

- H2O + trans-2-Enoyl-OPC8-CoA => 3-Hydroxy-OPC8-CoA in the cytosol. rxn07679 (EC 4.2.1.17, 4.2.1.74), no gene assigned.
- CoA + 3-Oxo-OPC8-CoA => Acetyl-CoA + OPC6-CoA in the cytosol. rxn07681 (EC 2.3.1.16), no gene assigned.
- H2O + trans-2-Enoyl-OPC6-CoA => 3-Hydroxy-OPC6-CoA in the cytosol. rxn07683 (EC 4.2.1.17, 4.2.1.74), no gene assigned.
- CoA + 3-Oxo-OPC6-CoA => Acetyl-CoA + OPC4-CoA in the cytosol. rxn07685 (EC 2.3.1.16), no gene assigned.
- H2O + trans-2-Enoyl-OPC4-CoA => 3-Hydroxy-OPC4-CoA in the cytosol. rxn07687 (EC 4.2.1.17, 4.2.1.74), no gene assigned.
- CoA + 3-Oxo-OPC4-CoA => Acetyl-CoA + (+)-7-Isojasmonic acid CoA in the cytosol. rxn07689 (EC 2.3.1.16), no gene assigned.